Organism: Maudiozyma saulgeensis. Proteins placed by automatic annotation (unreviewed entries).

Member: very-long-chain (3R)-3-hydroxyacyl-CoA dehydratase (EC 4.2.1.134). Genes: KASA_0J00143G (A0A1X7R7S8)
  a very-long-chain (3R)-3-hydroxyacyl-CoA = a very-long-chain (2E)-enoyl-CoA + H2O [RHEA:45812]
Member: very-long-chain 3-oxoacyl-CoA reductase (EC 1.1.1.330). Genes: KASA_0M03784G (A0A1X7R5T0)
  a very-long-chain (3R)-3-hydroxyacyl-CoA + NADP(+) = a very-long-chain 3-oxoacyl-CoA + NADPH + H(+) [RHEA:48680]

Pathway: fatty acid biosynthesis (lipid metabolism) in Maudiozyma saulgeensis.
